Gluconeogenesis in Candidatus Uabimicrobium amorphum SRT547

Genome GCF_009002475.1 (Planctomycetota); 3 of 6 orthologous groups present.

- PpsA, Phosphoenolpyruvate synthase/pyruvate phosphate dikinase (COG0574; EC 2.7.9.1;EC 2.7.9.2): UABAM_RS02275 (WP_151966374.1, 797 aa), UABAM_RS02450 (WP_151966408.1, 879 aa), UABAM_RS03085 (WP_151966534.1, 881 aa), UABAM_RS20950 (WP_261343900.1, 91 aa)
- PckA, Phosphoenolpyruvate carboxykinase, ATP-dependent (COG1866; EC 4.1.1.49): UABAM_RS16015 (WP_151969017.1, 526 aa)
- SuhB, Archaeal fructose-1,6-bisphosphatase (COG0483; EC 3.1.3.11): UABAM_RS04060 (WP_151966719.1, 275 aa), UABAM_RS20025 (WP_173013443.1, 259 aa)
Not found in this genome: PckG (COG1274), Fbp (COG0158), FbpC (COG3855)
